Organism: Aaosphaeria arxii CBS 175.79. Proteins placed by automatic annotation (unreviewed entries).

Other members. Genes: BU24DRAFT_402677 (A0A6A5X7G1), BU24DRAFT_497482 (A0A6A5X8R4), BU24DRAFT_436306 (A0A6A5XCX9), BU24DRAFT_45098 (A0A6A5XCY8), BU24DRAFT_426530 (A0A6A5XF53), BU24DRAFT_353977 (A0A6A5XGJ2), BU24DRAFT_321843 (A0A6A5XIJ2), BU24DRAFT_422925 (A0A6A5XUD5), BU24DRAFT_449466 (A0A6A5XYH7), BU24DRAFT_461117 (A0A6A5XZJ8), BU24DRAFT_418956 (A0A6A5Y2T6), BU24DRAFT_419808 (A0A6A5Y4X6), BU24DRAFT_487309 (A0A6A5Y6V6), BU24DRAFT_416215 (A0A6A5Y6W0), BU24DRAFT_417390 (A0A6A5Y9S7), BU24DRAFT_337714 (A0A6A5YAP1)

Pathway: glycosylphosphatidylinositol-anchor biosynthesis (glycolipid biosynthesis) in Aaosphaeria arxii CBS 175.79.
